Polypeptide chain elongation in Bifidobacterium criceti

Class: Protein biosynthesis. Proteins placed by automatic annotation (unreviewed entries).

Other members. Genes: efp (B1526_0405, A0A2A2EGW7)
